Alternate Carbon Metabolism in Acholeplasma multilocale ATCC 49900
Subsystem of EMBL GEMs Acholeplasma multilocale ATCC 49900, a genome-scale metabolic model of Acholeplasma multilocale ATCC 49900. It holds 45 reactions and 19 genes.
The model file names no subsystems; reactions are grouped by the subsystem or pathway that their identifiers have in BiGG, VMH, KEGG or MetaCyc, so a group may be only a fragment of its pathway.

1. Arbutin 6-phosphate glucohydrolase, EC 3.2.1.86
   Arbutin 6-phosphate + H2O => D-Glucose 6-phosphate + Hydroquinone  (cytosol)
   Genes: WP_026389463.1

2. Phosphoglucomutase, EC 5.4.2.5
   D-Glucose 1-phosphate <=> D-Glucose 6-phosphate  (cytosol)
   Genes: WP_026389607.1

3. Adenosine hydrolase, EC 3.2.2.8
   Adenosine + H2O => Adenine + D-Ribose  (cytosol)
   Genes: WP_026389171.1

4. Ribokinase, EC 2.7.1.15
   ATP + D-Ribose => ADP + H+ + Alpha-D-Ribose 5-phosphate  (cytosol)
   Genes: WP_026389657.1

5. Phosphopentomutase, EC 5.4.2, 5.4.2.2, 5.4.2.7
   Alpha-D-Ribose 1-phosphate <=> Alpha-D-Ribose 5-phosphate  (cytosol)

6. Ribose 5-phosphate phosphatase
   H2O + Alpha-D-Ribose 5-phosphate => Phosphate + D-Ribose  (cytosol)
   Genes: WP_026389673.1 or WP_026389674.1

7. Alcohol dehydrogenase (glycerol), EC 1.1.1.72
   D-Glyceraldehyde + H+ + Nicotinamide adenine dinucleotide - reduced <=> Glycerol + Nicotinamide adenine dinucleotide  (cytosol)

8. Glycerol kinase, EC 2.7.1.30
   ATP + Glycerol => ADP + Glycerol 3-phosphate + H+  (cytosol)
   Genes: WP_026389179.1

9. Glycerol-3-phosphate dehydrogenase (NADP), EC 1.1.1.94
   Glycerol 3-phosphate + Nicotinamide adenine dinucleotide phosphate <=> Dihydroxyacetone phosphate + H+ + Nicotinamide adenine dinucleotide phosphate - reduced  (cytosol)
   Genes: WP_026389699.1

10. Tagatose-bisphosphate aldolase, EC 4.1.2.40
   D-Tagatose 1,6-biphosphate <=> Dihydroxyacetone phosphate + Glyceraldehyde 3-phosphate  (cytosol)

11. Glycerol-3-phosphatase, EC 3.1.3.21
   Glycerol 3-phosphate + H2O => Glycerol + Phosphate  (cytosol)
   Genes: WP_026389673.1 or WP_026389674.1

12. Aldehyde dehydrogenase (acetaldehyde, NAD), EC 1.2.1.5
   Acetaldehyde + H2O + Nicotinamide adenine dinucleotide => Acetate + 2 H+ + Nicotinamide adenine dinucleotide - reduced  (cytosol)
   Genes: WP_026389112.1

13. Aldehyde dehydrogenase (butanal, NAD)
   Butanal + H2O + Nicotinamide adenine dinucleotide => Butyrate (n-C4:0) + 2 H+ + Nicotinamide adenine dinucleotide - reduced  (cytosol)
   Genes: WP_026389112.1

14. Butyraldehyde:ferredoxin oxidoreductase
   Butanal + H2O + Ferredoxin (oxidized form 4:2) <=> Butyrate (n-C4:0) + 3 H+ + Ferredoxin (reduced form 4:2)  (cytosol)

15. Arginine deiminase, EC 3.5.3.6
   L-Arginine + H2O => L-Citrulline + Ammonium  (cytosol)
   Genes: WP_026389293.1

16. 6-phospho-beta-glucosidase
   H2O + 6pgg c => D-Glucose 6-phosphate + D-Glucose  (cytosol)
   Genes: WP_026389463.1

17. Xylose isomerase, EC 5.3.1.5
   D-Glucose <=> D-Fructose  (cytosol)

18. Cytidine hydrolase, EC 3.2.2.8
   Cytidine + H2O => Cytosine + D-Ribose  (cytosol)
   Genes: WP_026389171.1

19. Diacetylchitobiose-6-phosphate hydrolase
   Diacetylchitobiose-6-phosphate + H2O => N-Acetyl-D-glucosamine + N-Acetyl-D-glucosamine 6-phosphate  (cytosol)

20. N-acetylglucosamine-6-phosphate deacetylase, EC 3.5.1.25
   N-Acetyl-D-glucosamine 6-phosphate + H2O => Acetate + D-Glucosamine 6-phosphate  (cytosol)
   Genes: WP_026389709.1

21. Glucosamine-6-phosphate deaminase, EC 3.5.99.6
   D-Glucosamine 6-phosphate + H2O => D-Fructose 6-phosphate + Ammonium  (cytosol)
   Genes: WP_026389707.1

22. Mannose-6-phosphate isomerase, EC 5.3.1.8
   D-Mannose 6-phosphate <=> D-Fructose 6-phosphate  (cytosol)
   Genes: WP_026389226.1

23. Deoxyribokinase, EC 2.7.1.15
   ATP + Deoxyribose => 2-Deoxy-D-ribose 5-phosphate + ADP + H+  (cytosol)
   Genes: WP_026389657.1

24. Phosphopentomutase 2 (deoxyribose), EC 5.4.2.7
   2-Deoxy-D-ribose 1-phosphate <=> 2-Deoxy-D-ribose 5-phosphate  (cytosol)

25. Fatty acid oxidation (Butanoyl-CoA )
   Butanoyl-CoA + Flavin adenine dinucleotide oxidized + H2O + Nicotinamide adenine dinucleotide => Acetoacetyl-CoA + Flavin adenine dinucleotide reduced + H+ + Nicotinamide adenine dinucleotide - reduced  (cytosol)

26. Beta-fructofuranosidase, EC 3.2.1.26
   H2O + Sucrose 6-phosphate => D-Fructose + D-Glucose 6-phosphate  (cytosol)

27. Fructose-1-phosphate kinase, EC 2.7.1.56
   ATP + D-Fructose 1-phosphate => ADP + D-Fructose 1,6-bisphosphate + H+  (cytosol)
   Genes: WP_026389639.1 or WP_051350855.1

28. Glycolate oxidase
   Glycolate + Menaquinone 8 => Glyoxylate + Menaquinol 8  (cytosol)

29. Glycolate oxidase
   2-Demethylmenaquinone 8 + Glycolate => 2-Demethylmenaquinol 8 + Glyoxylate  (cytosol)

30. Lactaldehyde dehydrogenase, EC 1.2.1.22
   H2O + L-Lactaldehyde + Nicotinamide adenine dinucleotide => 2 H+ + L-Lactate + Nicotinamide adenine dinucleotide - reduced  (cytosol)
   Genes: WP_026389112.1

31. Maltodextrin glucosidase (maltoheptaose), EC 3.2.1.20
   H2O + Maltoheptaose => D-Glucose + Maltohexaose  (cytosol)
   Genes: WP_026389471.1

32. Maltodextrin glucosidase (maltohexaose), EC 3.2.1.20
   H2O + Maltohexaose => D-Glucose + Maltopentaose  (cytosol)
   Genes: WP_026389471.1

33. Maltodextrin glucosidase (maltopentaose), EC 3.2.1.74
   H2O + Maltopentaose => D-Glucose + Maltotetraose  (cytosol)
   Genes: WP_026389471.1

34. Amylomaltase (maltotetraose), EC 2.4.1.25
   Maltose + Maltotetraose => D-Glucose + Maltopentaose  (cytosol)

35. Maltodextrin phosphorylase (maltopentaose), EC 2.4.1.1
   Maltopentaose + Phosphate <=> D-Glucose 1-phosphate + Maltotetraose  (cytosol)

36. Maltodextrin glucosidase (maltotetraose)
   H2O + Maltotetraose => D-Glucose + Maltotriose  (cytosol)
   Genes: WP_026389471.1

37. Maltodextrin glucosidase (maltotriose), EC 3.2.1.20
   H2O + Maltotriose => D-Glucose + Maltose  (cytosol)
   Genes: WP_026389471.1

38. Phosphofructokinase, EC 2.7.1.56
   ATP + D-Tagatose 6-phosphate => ADP + H+ + D-Tagatose 1,6-biphosphate  (cytosol)
   Genes: WP_026389629.1

39. Trehalose-6-phosphate hydrolase, EC 3.2.1.93
   H2O + Alpha,alpha'-Trehalose 6-phosphate => D-Glucose 6-phosphate + D-Glucose  (cytosol)

40. Uridine hydrolase, EC 3.2.2.3
   H2O + Uridine => D-Ribose + Uracil  (cytosol)
   Genes: WP_026389171.1

41. Acetate-CoA ligase (ADP-forming), EC 6.2.1.13
   ATP + Coenzyme A + Propionate (n-C3:0) => ADP + Phosphate + Propanoyl-CoA  (cytosol)

42. Phosphate acetyltransferase, EC 2.3.1.8
   Phosphate + Propanoyl-CoA => Coenzyme A + Propanoyl phosphate  (cytosol)
   Genes: WP_026389803.1

43. Propionate kinase, EC 2.7.2.15
   ADP + Propanoyl phosphate <=> ATP + Propionate (n-C3:0)  (cytosol)
   Genes: WP_026389802.1

44. Hexokinase (D-mannose:ATP), EC 2.7.1.7
   ATP + D-Mannose => ADP + H+ + D-Mannose 6-phosphate  (cytosol)

45. Mannose 6-phosphate phosphatase
   H2O + D-Mannose 6-phosphate => D-Mannose + Phosphate  (cytosol)
   Genes: WP_026389673.1 or WP_026389674.1